# Lus10017458.g targets

Organism: Linum usitatissimum
Source: PlantRegMap
Method: promoter scan with the factor's binding motif, no further support

Genes with the motif in their promoter (413):
Lus10022934.g, Lus10018160.g, Lus10024994.g, Lus10001055.g, Lus10028627.g, Lus10036109.g, Lus10028217.g, Lus10039813.g, Lus10000379.g, Lus10038154.g, Lus10022164.g, Lus10043032.g, Lus10001302.g, Lus10027340.g, Lus10014411.g, Lus10033570.g, Lus10010527.g, Lus10036052.g, Lus10005859.g, Lus10016681.g, Lus10029934.g, Lus10013286.g, Lus10021264.g, Lus10000629.g, Lus10001483.g,
Lus10017385.g, Lus10034908.g, Lus10034835.g, Lus10027497.g, Lus10005825.g, Lus10017404.g, Lus10022457.g, Lus10016451.g, Lus10010939.g, Lus10039546.g, Lus10001579.g, Lus10032521.g, Lus10023769.g, Lus10024586.g, Lus10019016.g, Lus10026887.g, Lus10022639.g, Lus10027713.g, Lus10022886.g, Lus10022087.g, Lus10008846.g, Lus10001043.g, Lus10013423.g, Lus10000335.g, Lus10031806.g,
Lus10026159.g, Lus10000541.g, Lus10017942.g, Lus10040926.g, Lus10034929.g, Lus10034406.g, Lus10042754.g, Lus10019009.g, Lus10007179.g, Lus10017833.g, Lus10011054.g, Lus10035087.g, Lus10024142.g, Lus10042681.g, Lus10007296.g, Lus10001423.g, Lus10040075.g, Lus10036423.g, Lus10019553.g, Lus10029371.g, Lus10011003.g, Lus10027652.g, Lus10002368.g, Lus10009230.g, Lus10023006.g,
Lus10016076.g, Lus10038813.g, Lus10016417.g, Lus10004711.g, Lus10015376.g, Lus10000889.g, Lus10011055.g, Lus10031372.g, Lus10026975.g, Lus10007123.g, Lus10035163.g, Lus10024225.g, Lus10039463.g, Lus10000306.g, Lus10011458.g, Lus10012673.g, Lus10031935.g, Lus10001364.g, Lus10002974.g, Lus10027202.g, Lus10038613.g, Lus10001744.g, Lus10018931.g, Lus10016355.g, Lus10020378.g,
Lus10007360.g, Lus10032269.g, Lus10031434.g, Lus10005831.g, Lus10020097.g, Lus10026204.g, Lus10024537.g, Lus10024233.g, Lus10026287.g, Lus10014244.g, Lus10038434.g, Lus10000271.g, Lus10041543.g, Lus10025573.g, Lus10016679.g, Lus10030465.g, Lus10008894.g, Lus10006505.g, Lus10041273.g, Lus10035206.g, Lus10001088.g, Lus10012581.g, Lus10003647.g, Lus10002048.g, Lus10009805.g,
Lus10007728.g, Lus10021268.g, Lus10031922.g, Lus10014881.g, Lus10014132.g, Lus10006638.g, Lus10001420.g, Lus10026843.g, Lus10021171.g, Lus10001209.g, Lus10005741.g, Lus10011895.g, Lus10031043.g, Lus10006509.g, Lus10041272.g, Lus10035865.g, Lus10002028.g, Lus10002860.g, Lus10040370.g, Lus10008216.g, Lus10027801.g, Lus10040986.g, Lus10009200.g, Lus10023771.g, Lus10010719.g,
Lus10034328.g, Lus10030288.g, Lus10026386.g, Lus10010264.g, Lus10012528.g, Lus10005898.g, Lus10025135.g, Lus10017904.g, Lus10011121.g, Lus10025275.g, Lus10001944.g, Lus10024141.g, Lus10010912.g, Lus10020854.g, Lus10036533.g, Lus10008905.g, Lus10020842.g, Lus10040135.g, Lus10010754.g, Lus10010154.g, Lus10024668.g, Lus10019370.g, Lus10022535.g, Lus10000931.g, Lus10007020.g,
Lus10007140.g, Lus10039191.g, Lus10024949.g, Lus10029968.g, Lus10019671.g, Lus10032948.g, Lus10039446.g, Lus10038917.g, Lus10005388.g, Lus10038614.g, Lus10029960.g, Lus10018933.g, Lus10025621.g, Lus10035618.g, Lus10000414.g, Lus10005762.g, Lus10020578.g, Lus10030300.g, Lus10037433.g, Lus10009735.g, Lus10010392.g, Lus10037434.g, Lus10041728.g, Lus10042790.g, Lus10018141.g,
Lus10029622.g, Lus10003976.g, Lus10008673.g, Lus10002397.g, Lus10025745.g, Lus10035790.g, Lus10019369.g, Lus10019923.g, Lus10014137.g, Lus10036367.g, Lus10029160.g, Lus10020780.g, Lus10034098.g, Lus10028005.g, Lus10026425.g, Lus10029882.g, Lus10018988.g, Lus10020887.g, Lus10000746.g, Lus10043393.g, Lus10020599.g, Lus10037212.g, Lus10009340.g, Lus10040799.g, Lus10022149.g,
Lus10018375.g, Lus10040363.g, Lus10040663.g, Lus10037035.g, Lus10010205.g, Lus10015601.g, Lus10037960.g, Lus10001846.g, Lus10013749.g, Lus10000202.g, Lus10036310.g, Lus10020840.g, Lus10010846.g, Lus10027727.g, Lus10027569.g, Lus10024078.g, Lus10013218.g, Lus10026282.g, Lus10029955.g, Lus10024383.g, Lus10037667.g, Lus10041407.g, Lus10036295.g, Lus10004919.g, Lus10041512.g,
Lus10039640.g, Lus10008717.g, Lus10032223.g, Lus10026713.g, Lus10038708.g, Lus10017185.g, Lus10001867.g, Lus10028071.g, Lus10030422.g, Lus10027353.g, Lus10036135.g, Lus10018687.g, Lus10026884.g, Lus10037226.g, Lus10030968.g, Lus10041564.g, Lus10017349.g, Lus10038508.g, Lus10013588.g, Lus10015223.g, Lus10029245.g, Lus10029748.g, Lus10020037.g, Lus10013705.g, Lus10009073.g,
Lus10036390.g, Lus10002502.g, Lus10031066.g, Lus10013004.g, Lus10006004.g, Lus10036665.g, Lus10007174.g, Lus10033226.g, Lus10002798.g, Lus10000641.g, Lus10034539.g, Lus10002404.g, Lus10016460.g, Lus10014513.g, Lus10036112.g, Lus10040461.g, Lus10005830.g, Lus10023852.g, Lus10021125.g, Lus10039099.g, Lus10019778.g, Lus10000795.g, Lus10007756.g, Lus10018044.g, Lus10000670.g,
Lus10010768.g, Lus10002891.g, Lus10023995.g, Lus10026493.g, Lus10038683.g, Lus10013961.g, Lus10031682.g, Lus10012529.g, Lus10035086.g, Lus10013911.g, Lus10004745.g, Lus10026106.g, Lus10042888.g, Lus10024553.g, Lus10039399.g, Lus10035356.g, Lus10013005.g, Lus10029530.g, Lus10009386.g, Lus10015084.g, Lus10041269.g, Lus10023606.g, Lus10041563.g, Lus10026903.g, Lus10039558.g,
Lus10015659.g, Lus10015340.g, Lus10008760.g, Lus10021000.g, Lus10022672.g, Lus10041913.g, Lus10037799.g, Lus10000595.g, Lus10042462.g, Lus10019652.g, Lus10021609.g, Lus10006077.g, Lus10023075.g, Lus10023428.g, Lus10011847.g, Lus10020698.g, Lus10022825.g, Lus10008446.g, Lus10007758.g, Lus10016717.g, Lus10012153.g, Lus10043061.g, Lus10033130.g, Lus10021815.g, Lus10034498.g,
Lus10000692.g, Lus10021522.g, Lus10023914.g, Lus10002936.g, Lus10031993.g, Lus10010999.g, Lus10003574.g, Lus10028580.g, Lus10027147.g, Lus10033958.g, Lus10033973.g, Lus10034672.g, Lus10010859.g, Lus10039322.g, Lus10002655.g, Lus10019087.g, Lus10011350.g, Lus10014769.g, Lus10004072.g, Lus10029016.g, Lus10038153.g, Lus10042779.g, Lus10039663.g, Lus10022073.g, Lus10015648.g,
Lus10039871.g, Lus10014696.g, Lus10010182.g, Lus10000599.g, Lus10033111.g, Lus10006064.g, Lus10012770.g, Lus10007189.g, Lus10024125.g, Lus10005466.g, Lus10018833.g, Lus10034376.g, Lus10012500.g, Lus10041392.g, Lus10006384.g, Lus10039702.g, Lus10024938.g, Lus10035917.g, Lus10036026.g, Lus10014536.g, Lus10005876.g, Lus10005440.g, Lus10008024.g, Lus10028119.g, Lus10012916.g,
Lus10006744.g, Lus10041408.g, Lus10021831.g, Lus10026360.g, Lus10015200.g, Lus10042821.g, Lus10024001.g, Lus10008229.g, Lus10005888.g, Lus10024858.g, Lus10013076.g, Lus10008105.g, Lus10026974.g
